Cationic antimicrobial peptide (CAMP) resistance - Flavobacterium oreochromis
KEGG pathway foe01503
Organism: Flavobacterium oreochromis (Prokaryotes > Bacteria > Bacteroidota > Flavobacterium)
The steps and any description are KEGG's general ones. This genome's genes are matched to them by orthology.
Class: Human Diseases > Drug resistance: antimicrobial

Genes
* JJC03_10330: peptidylprolyl isomerase [K03767; EC 5.2.1.8]
* JJC03_02820: TolC family protein [K12340]
